# Taurine and hypotaurine metabolism - Caenorhabditis remanei (nematode)
KEGG pathway crq00430
Organism: Caenorhabditis remanei (nematode) (Eukaryotes > Animals > other Ecdysozoa > Nematodes)
The steps and any description are KEGG's general ones. This genome's genes are matched to them by orthology.
Class: Metabolism > Metabolism of other amino acids

Reactions:
- L-Cysteine => 3-Sulfino-L-alanine. L-Cysteine + Oxygen <=> 3-Sulfino-L-alanine (R00893, EC 1.13.11.20). Catalysed by cysteine dioxygenase: GCK72_004086, GCK72_022218.
- L-Cysteate => Taurine. L-Cysteate <=> Taurine + CO2 (R01682, EC 4.1.1.15). Catalysed by glutamate decarboxylase: GCK72_010984.
- Taurine => 5-L-Glutamyl-taurine. (5-L-Glutamyl)-peptide + Taurine <=> Peptide + 5-L-Glutamyl-taurine (R01687, EC 2.3.2.2). Catalysed by gamma-glutamyltranspeptidase / glutathione hydrolase: GCK72_012494, GCK72_012496, GCK72_012510, GCK72_012513, GCK72_012515; gamma-glutamyltranspeptidase / glutathione hydrolase / leukotriene-C4 hydrolase: GCK72_003216, GCK72_017288, GCK72_021954.
- 3-Sulfino-L-alanine => Hypotaurine. 3-Sulfino-L-alanine <=> Hypotaurine + CO2 (R02466, EC 4.1.1.15). Catalysed by glutamate decarboxylase: GCK72_010984.
- Hypotaurine => Taurine. Hypotaurine + NADPH + H+ + Oxygen <=> Taurine + NADP+ + H2O (R12959, EC 1.8.1.-). Catalysed by dimethylaniline monooxygenase (N-oxide forming) / hypotaurine monooxygenase: GCK72_014944, GCK72_020416, GCK72_014953, GCK72_018610, GCK72_010420.
